# Lysine biosynthesis - Fusobacterium vincentii 3_1_36A2
KEGG pathway fnc00300
Organism: Fusobacterium vincentii 3_1_36A2 (Prokaryotes > Bacteria > Fusobacteriota > Fusobacterium)
The steps and any description are KEGG's general ones. This genome's genes are matched to them by orthology.
Class: Metabolism > Amino acid metabolism

Reactions
N-Succinyl-LL-2,6-diaminoheptanedioate => LL-2,6-Diaminoheptanedioate. N-Succinyl-LL-2,6-diaminoheptanedioate + H2O <=> Succinate + LL-2,6-Diaminoheptanedioate (R02734, EC 3.5.1.18). Catalysed by succinyl-diaminopimelate desuccinylase: HMPREF0946_01034.
meso-2,6-Diaminoheptanedioate => UDP-N-acetylmuramoyl-L-alanyl-gamma-D-glutamyl-meso-2,6-diaminopimelate. ATP + UDP-N-acetylmuramoyl-L-alanyl-D-glutamate + meso-2,6-Diaminoheptanedioate <=> ADP + Orthophosphate + UDP-N-acetylmuramoyl-L-alanyl-gamma-D-glutamyl-meso-2,6-diaminopimelate (R02788, EC 6.3.2.13). Catalysed by UDP-N-acetylmuramoyl-L-alanyl-D-glutamate--2,6-diaminopimelate ligase: HMPREF0946_00685.
UDP-N-acetylmuramoyl-L-alanyl-gamma-D-glutamyl-meso-2,6-diaminopimelate => UDP-N-acetylmuramoyl-L-alanyl-D-glutamyl-6-carboxy-L-lysyl-D-alanyl-D-alanine. ATP + UDP-N-acetylmuramoyl-L-alanyl-gamma-D-glutamyl-meso-2,6-diaminopimelate + D-Alanyl-D-alanine <=> ADP + Orthophosphate + UDP-N-acetylmuramoyl-L-alanyl-D-glutamyl-6-carboxy-L-lysyl-D-alanyl-D-alanine (R04617, EC 6.3.2.10). Catalysed by UDP-N-acetylmuramoyl-tripeptide--D-alanyl-D-alanine ligase: HMPREF0946_01143.
